Organism: Klebsiella aerogenes KCTC 2190. Proteins placed by automatic annotation (unreviewed entries).

Member: aldose 1-epimerase (EC 5.1.3.3). Genes: galM (EAE_14285, A0A0H3FTT3)
  alpha-D-glucose = beta-D-glucose [RHEA:10264]

Pathway: hexose metabolism (carbohydrate metabolism) in Klebsiella aerogenes KCTC 2190.
